Histidine biosynthesis I

Organism: Marchantia polymorpha
Source: Plant Reactome R-MPO-1119509; GO: L-histidine biosynthetic process (GO:0000105)

Inferred computationally, by protein orthology, from the curated rice pathway; names of forms and residue numbers follow that pathway's proteins.

Parent pathway: Amino acid biosynthesis

Steps in order:

(1) ATP phosphoribosyltransferase
PRPP + ATP → phosphoribosyl-ATP + PPi
Location: plastid stroma
Enzyme or catalyst: Mp4g08610, ATP phosphoribosyltransferase activity (EC 2.4.2.17)
Where:
  PRPP = 5-O-phosphono-alpha-D-ribofuranosyl diphosphate
  phosphoribosyl-ATP = 1-(5-phospho-D-ribosyl)-ATP
Leads to: step 2

(2) Phosphoribosyl-ATP pyrophosphatase
phosphoribosyl-ATP + H2O → PPi + phosphoribosyl-AMP
Location: plastid stroma
Enzyme or catalyst: Mp5g23330, phosphoribosyl-ATP diphosphatase activity (EC 3.6.1.31)
Where:
  phosphoribosyl-AMP = 1-(5-phospho-beta-D-ribosyl)-5'-AMP
Leads to: step 3

(3) Phosphoribosyl-AMP cyclohydrolase
phosphoribosyl-AMP + H2O → phosphoribosylformiminoAICAR-phosphate
Location: plastid stroma
Enzyme or catalyst: Mp5g23330, phosphoribosyl-AMP cyclohydrolase activity (EC 3.5.4.19)
Where:
  phosphoribosylformiminoAICAR-phosphate = 1-(5-phospho-beta-D-ribosyl)-5-[(5-phospho-beta-D-ribosylamino)methylideneamino]imidazole-4-carboxamide
Leads to: step 4

(4) N-(5'-phospho-D-ribosylformimino)-5-amino-1-(5''-phosphoribosyl)-4- imidazole carboxamide isomerase
phosphoribosylformiminoAICAR-phosphate → phosphoribulosylformimino-AICAR-P
Location: plastid stroma
Enzyme or catalyst: Mp4g10400, 1-(5-phosphoribosyl)-5-[(5-phosphoribosylamino)methylideneamino]imidazole-4-carboxamide isomerase activity (EC 5.3.1.16)
Where:
  phosphoribulosylformimino-AICAR-P = 5-[(5-phospho-1-deoxy-D-ribulos-1-ylimino)methylamino]-1-(5-phospho-beta-D-ribosyl)imidazole-4-carboxamide
Leads to: step 5

(5) Imidazoleglycerol phosphate synthase
phosphoribulosylformimino-AICAR-P + L-Gln → D-erythro-imidazole-glycerol-phosphate + L-Glu + AICAR
Location: plastid stroma
Enzyme or catalyst: Mp4g10400, pentosyltransferase activity (EC 2.4.2)
Where:
  L-Gln = L-glutamine zwitterion
  D-erythro-imidazole-glycerol-phosphate = D-erythro-1-(imidazol-4-yl)glycerol 3-phosphate
  L-Glu = L-glutamate(1-)
  AICAR = 5-amino-1-(5-phospho-D-ribosyl)imidazole-4-carboxamide(2-)
Leads to: step 6

(6) Imidazoleglycerol-phosphate dehydratase
D-erythro-imidazole-glycerol-phosphate → imidazole acetol-phosphate + H2O
Location: plastid stroma
Enzyme or catalyst: Mp5g09140, imidazoleglycerol-phosphate dehydratase activity (EC 4.2.1.19)
Where:
  imidazole acetol-phosphate = 3-(imidazol-4-yl)-2-oxopropyl dihydrogen phosphate
Leads to: step 7

(7) Histidinol-phosphate aminotransferase
imidazole acetol-phosphate + L-Glu → L-histidinol-phosphate + 2OG
Location: plastid stroma
Enzyme or catalyst: Mp3g01280, L-histidinol-phosphate:2-oxoglutarate transaminase activity (EC 2.6.1.9)
Where:
  2OG = 2-oxoglutarate(2-)
Leads to: step 8

(8) Histidinol-phosphatase
L-histidinol-phosphate + H2O → L-histidinol + Pi
Location: plastid stroma
Enzyme or catalyst: Mp7g15520, histidinol-phosphatase activity (EC 3.1.3.15)
Leads to: step 9

(9) Histidinol dehydrogenase
L-histidinol + NAD+ → NADH + L-histidinal
Location: plastid stroma
Enzyme or catalyst: Mp6g08280, histidinol dehydrogenase activity (EC 1.1.1.23)
Leads to: step 10

(10) Histidinol dehydrogenase
NAD+ [plastid stroma] + H2O [plastid stroma] + L-histidinal [plastid stroma] → L-His [cytosol] + NADH [plastid stroma]
Enzyme or catalyst: Mp6g08280 [plastid stroma], histidinol dehydrogenase activity (EC 1.1.1.23)
Where:
  L-His = L-histidine zwitterion

Genes (7): Mp3g01280, Mp4g08610, Mp4g10400, Mp5g09140, Mp5g23330, Mp6g08280, Mp7g15520